A KEGG organism pathway
Organism: Paraburkholderia graminis (Prokaryotes > Bacteria > Betaproteobacteria > Paraburkholderia)
Projected from a reference pathway through KEGG orthologs, so not all of it need apply to this organism.

[Reactions]
- L-Tyrosine => L-Tyrosyl-tRNA(Tyr). ATP + L-Tyrosine + tRNA(Tyr) <=> AMP + Diphosphate + L-Tyrosyl-tRNA(Tyr) (R02918, EC 6.1.1.1). Catalysed by tyrosyl-tRNA synthetase: CUJ91_15130.
- L-Alanine => L-Alanyl-tRNA. ATP + L-Alanine + tRNA(Ala) <=> AMP + Diphosphate + L-Alanyl-tRNA (R03038, EC 6.1.1.7). Catalysed by alanyl-tRNA synthetase: CUJ91_12560.
- L-Arginine => L-Arginyl-tRNA(Arg). ATP + L-Arginine + tRNA(Arg) <=> AMP + Diphosphate + L-Arginyl-tRNA(Arg) (R03646, EC 6.1.1.19). Catalysed by arginyl-tRNA synthetase: CUJ91_01345.
- L-Asparaginyl-tRNA(Asn) => L-Aspartyl-tRNA(Asn). L-Asparaginyl-tRNA(Asn) + L-Glutamate + Orthophosphate + ADP <=> L-Aspartyl-tRNA(Asn) + L-Glutamine + ATP + H2O (R04212, EC 6.3.5.6). Catalysed by aspartyl-tRNA(Asn)/glutamyl-tRNA(Gln) amidotransferase subunit A: CUJ91_00695, CUJ91_13585, CUJ91_24750; aspartyl-tRNA(Asn)/glutamyl-tRNA(Gln) amidotransferase subunit B: gatB (CUJ91_00700); aspartyl-tRNA(Asn)/glutamyl-tRNA(Gln) amidotransferase subunit C: CUJ91_00690.
- L-Cysteine => L-Cysteinyl-tRNA(Cys). ATP + L-Cysteine + tRNA(Cys) <=> AMP + Diphosphate + L-Cysteinyl-tRNA(Cys) (R03650, EC 6.1.1.16). Catalysed by cysteinyl-tRNA synthetase: CUJ91_11270.
- L-Glutamine => Glutaminyl-tRNA. ATP + L-Glutamine + tRNA(Gln) <=> AMP + Diphosphate + Glutaminyl-tRNA (R03652, EC 6.1.1.18). Catalysed by glutaminyl-tRNA synthetase: CUJ91_12585.
- Glutaminyl-tRNA => L-Glutamyl-tRNA(Gln). Glutaminyl-tRNA + L-Glutamate + Orthophosphate + ADP <=> L-Glutamyl-tRNA(Gln) + L-Glutamine + ATP + H2O (R03905, EC 6.3.5.7). Catalysed by aspartyl-tRNA(Asn)/glutamyl-tRNA(Gln) amidotransferase subunit A: CUJ91_00695, CUJ91_13585, CUJ91_24750; aspartyl-tRNA(Asn)/glutamyl-tRNA(Gln) amidotransferase subunit B: gatB; aspartyl-tRNA(Asn)/glutamyl-tRNA(Gln) amidotransferase subunit C: CUJ91_00690.
- Glycine => Glycyl-tRNA(Gly). ATP + Glycine + tRNA(Gly) <=> AMP + Diphosphate + Glycyl-tRNA(Gly) (R03654, EC 6.1.1.14). Catalysed by glycyl-tRNA synthetase alpha chain: glyQ (CUJ91_02380); glycyl-tRNA synthetase beta chain: CUJ91_02375.
- L-Histidine => L-Histidyl-tRNA(His). ATP + L-Histidine + tRNA(His) <=> AMP + Diphosphate + L-Histidyl-tRNA(His) (R03655, EC 6.1.1.21). Catalysed by histidyl-tRNA synthetase: CUJ91_11435.
- L-Isoleucine => L-Isoleucyl-tRNA(Ile). ATP + L-Isoleucine + tRNA(Ile) <=> AMP + Diphosphate + L-Isoleucyl-tRNA(Ile) (R03656, EC 6.1.1.5). Catalysed by isoleucyl-tRNA synthetase: CUJ91_14190.
- L-Leucine => L-Leucyl-tRNA. ATP + L-Leucine + tRNA(Leu) <=> AMP + Diphosphate + L-Leucyl-tRNA (R03657, EC 6.1.1.4). Catalysed by leucyl-tRNA synthetase: CUJ91_15270.
- L-Lysine => L-Lysyl-tRNA. ATP + L-Lysine + tRNA(Lys) <=> AMP + Diphosphate + L-Lysyl-tRNA (R03658, EC 6.1.1.6). Catalysed by lysyl-tRNA synthetase, class II: lysS (CUJ91_11590).
- L-Methionine => L-Methionyl-tRNA. ATP + L-Methionine + tRNA(Met) <=> AMP + Diphosphate + L-Methionyl-tRNA (R03659, EC 6.1.1.10). Catalysed by methionyl-tRNA synthetase: CUJ91_04025.
- L-Methionyl-tRNA + 10-Formyltetrahydrofolate <=> Tetrahydrofolate + N-Formylmethionyl-tRNA (R03940, EC 2.1.2.9). Catalysed by methionyl-tRNA formyltransferase: CUJ91_00600, CUJ91_07965.
- L-Phenylalanine => L-Phenylalanyl-tRNA(Phe). ATP + L-Phenylalanine + tRNA(Phe) <=> AMP + Diphosphate + L-Phenylalanyl-tRNA(Phe) (R03660, EC 6.1.1.20). Catalysed by phenylalanyl-tRNA synthetase alpha chain: CUJ91_12250; phenylalanyl-tRNA synthetase beta chain: CUJ91_12245.
- L-Proline => L-Prolyl-tRNA(Pro). ATP + L-Proline + tRNA(Pro) <=> AMP + Diphosphate + L-Prolyl-tRNA(Pro) (R03661, EC 6.1.1.15). Catalysed by prolyl-tRNA synthetase: CUJ91_15570.
- L-Serine => L-Seryl-tRNA(Ser). ATP + L-Serine + tRNA(Ser) <=> AMP + Diphosphate + L-Seryl-tRNA(Ser) (R03662, EC 6.1.1.11). Catalysed by seryl-tRNA synthetase: CUJ91_04165.
- L-Threonine => L-Threonyl-tRNA(Thr). ATP + L-Threonine + tRNA(Thr) <=> AMP + Diphosphate + L-Threonyl-tRNA(Thr) (R03663, EC 6.1.1.3). Catalysed by threonyl-tRNA synthetase: CUJ91_12270.
- L-Tryptophan => L-Tryptophanyl-tRNA(Trp). ATP + L-Tryptophan + tRNA(Trp) <=> AMP + Diphosphate + L-Tryptophanyl-tRNA(Trp) (R03664, EC 6.1.1.2). Catalysed by tryptophanyl-tRNA synthetase: CUJ91_11485.
- L-Valine => L-Valyl-tRNA(Val). ATP + L-Valine + tRNA(Val) <=> AMP + Diphosphate + L-Valyl-tRNA(Val) (R03665, EC 6.1.1.9). Catalysed by valyl-tRNA synthetase: CUJ91_12445.
- L-Aspartate => L-Aspartyl-tRNA(Asp). tRNA(Asp) + L-Aspartate + ATP <=> L-Aspartyl-tRNA(Asp) + Diphosphate + AMP (R05577, EC 6.1.1.12). Catalysed by aspartyl-tRNA synthetase: CUJ91_02235.
- L-Glutamate => L-Glutamyl-tRNA(Glu). tRNA(Glu) + L-Glutamate + ATP <=> L-Glutamyl-tRNA(Glu) + Diphosphate + AMP (R05578, EC 6.1.1.17). Catalysed by glutamyl-tRNA synthetase: CUJ91_10475.
- L-Serine => L-Seryl-tRNA(Sec). ATP + L-Serine + tRNA(Sec) <=> AMP + Diphosphate + L-Seryl-tRNA(Sec) (R08218, EC 6.1.1.11). Catalysed by seryl-tRNA synthetase: CUJ91_04165.

[Other genes on the map]
- CUJ91_01045: tRNA-Ala [K14218]
- CUJ91_06080: tRNA-Ala [K14218]
- CUJ91_10470: tRNA-Ala [K14218]
- CUJ91_15810: tRNA-Ala [K14218]
- CUJ91_16710: tRNA-Ala [K14218]
- CUJ91_18900: tRNA-Ala [K14218]
- CUJ91_24225: tRNA-Ala [K14218]
- CUJ91_26130: tRNA-Ala [K14218]
- CUJ91_04885: tRNA-Arg [K14219]
- CUJ91_12615: tRNA-Arg [K14219]
- CUJ91_13795: tRNA-Arg [K14219]
- CUJ91_13800: tRNA-Arg [K14219]
- CUJ91_17680: tRNA-Arg [K14219]
- CUJ91_13120: tRNA-Asn [K14220]
- CUJ91_13125: tRNA-Asn [K14220]
- CUJ91_08525: tRNA-Asp [K14221]
- CUJ91_10450: tRNA-Asp [K14221]
- CUJ91_10460: tRNA-Asp [K14221]
- CUJ91_12870: tRNA-Cys [K14222]
- CUJ91_01875: tRNA-Gln [K14223]
- CUJ91_10455: tRNA-Glu [K14224]
- CUJ91_10465: tRNA-Glu [K14224]
- CUJ91_12875: tRNA-Gly [K14225]
- CUJ91_12880: tRNA-Gly [K14225]
- CUJ91_13975: tRNA-Gly [K14225]
- CUJ91_16690: tRNA-Gly [K14225]
- CUJ91_07765: tRNA-His [K14226]
- CUJ91_06075: tRNA-Ile [K14227]
- CUJ91_15815: tRNA-Ile [K14227]
- CUJ91_16715: tRNA-Ile [K14227]
- CUJ91_18895: tRNA-Ile [K14227]
- CUJ91_24230: tRNA-Ile [K14227]
- CUJ91_26135: tRNA-Ile [K14227]
- CUJ91_05870: tRNA-Leu [K14228]
- CUJ91_07565: tRNA-Leu [K14228]
- CUJ91_07570: tRNA-Leu [K14228]
- CUJ91_08380: tRNA-Leu [K14228]
- CUJ91_11915: tRNA-Leu [K14228]
- CUJ91_14010: tRNA-Leu [K14228]
- CUJ91_00550: tRNA-Lys [K14229]
- CUJ91_02730: tRNA-Lys [K14229]
- CUJ91_28850: tRNA-Lys [K14229]
- CUJ91_07670: tRNA-Met [K14230]
- CUJ91_11735: tRNA-Met [K14230]
- CUJ91_14900: tRNA-Met [K14230]
- CUJ91_00635: tRNA-Phe [K14231]
- CUJ91_12230: tRNA-Pro [K14232]
- CUJ91_12655: tRNA-Pro [K14232]
- CUJ91_15610: tRNA-Pro [K14232]
- CUJ91_04170: tRNA-Ser [K14233]
- CUJ91_06295: tRNA-Ser [K14233]
- CUJ91_11245: tRNA-Ser [K14233]
- CUJ91_13845: tRNA-Ser [K14233]
- CUJ91_13755: tRNA-Thr [K14234]
- CUJ91_16080: tRNA-Thr [K14234]
- CUJ91_16685: tRNA-Thr [K14234]
- CUJ91_16675: tRNA-Trp [K14235]
- CUJ91_16695: tRNA-Tyr [K14236]
- CUJ91_08445: tRNA-Val [K14237]
- CUJ91_12280: tRNA-Val [K14237]
- CUJ91_12795: tRNA-Val [K14237]
- CUJ91_18960: tRNA-Val [K14237]

This pathway is Aminoacyl-tRNA biosynthesis - Paraburkholderia graminis.
KEGG pathway pgp00970
Class: Genetic Information Processing > Translation
